Organism: Acetobacter oeni. Proteins placed by automatic annotation (unreviewed entries).

Member: 3-hydroxyacyl-CoA dehydrogenase (EC 1.1.1.35). Genes: AOE01nite_20950 (A0A511XLQ8)
  a (3S)-3-hydroxyacyl-CoA + NAD(+) = a 3-oxoacyl-CoA + NADH + H(+) [RHEA:22432]

Pathway: fatty acid beta-oxidation (lipid metabolism) in Acetobacter oeni.
